RNA degradation - Candidatus Blochmanniella floridana
KEGG pathway bfl03018
Organism: Candidatus Blochmanniella floridana (Prokaryotes > Bacteria > Enterobacteria > Blochmanniella)
The steps and any description are KEGG's general ones. This genome's genes are matched to them by orthology.
Class: Genetic Information Processing > Folding, sorting and degradation

[Genes]
ygdP (Bfl264): NTP pyrophospohydrolase [K08311; EC 3.6.1.-]
rne (Bfl410): ribonuclease E [K08300; EC 3.1.26.12]
eno (Bfl157): enolase [K01689; EC 4.2.1.11]
pnp (Bfl108): polynucleotide phosphorylase, member of mRNA degradosome [K00962; EC 2.7.7.8]
deaD (Bfl109): Cold-shock DEAD-box protein A, inducible ATP-independent RNA helicase [K05592; EC 5.6.2.7]
rho (Bfl586): transcription termination factor Rho [K03628]
pfkA (Bfl602): 6-phosphofructokinase [K00850; EC 2.7.1.11]
dnaK (Bfl114): DnaK protein (heat shock protein 70) [K04043]
mopA (Bfl071): GroEL protein [K04077; EC 5.6.1.7]
